CTP biosynthesis via salvage pathway in Aspergillus heteromorphus CBS 117.55

Class: Pyrimidine metabolism. Proteins placed by automatic annotation (unreviewed entries).

Sub-pathway: CTP from cytidine
Step 1 of 3: uridine/cytidine kinase (EC 2.7.1.48). Genes: BO70DRAFT_362090 (A0A317WA33)
  cytidine + ATP = CMP + ADP + H(+) [RHEA:24674]
  uridine + ATP = UMP + ADP + H(+) [RHEA:16825]
